Riboflavin biosynthesis in Metarhizium guizhouense ARSEF 977

Class: Cofactor biosynthesis. Proteins placed by automatic annotation (unreviewed entries).

Sub-pathway: 2-hydroxy-3-oxobutyl phosphate from D-ribulose 5-phosphate
Step 1 of 1: 3,4-dihydroxy-2-butanone-4-phosphate synthase (EC 4.1.99.12). Genes: MGU_00451 (A0A0B4HKJ5)
  D-ribulose 5-phosphate = (2S)-2-hydroxy-3-oxobutyl phosphate + formate + H(+) [RHEA:18457]

Sub-pathway: riboflavin from 2-hydroxy-3-oxobutyl phosphate and 5-amino-6-(D-ribitylamino)uracil
Step 1 of 2: 6,7-dimethyl-8-ribityllumazine synthase (EC 2.5.1.78). Genes: MGU_04832 (A0A0B4GYZ6)
  (2S)-2-hydroxy-3-oxobutyl phosphate + 5-amino-6-(D-ribitylamino)uracil = 6,7-dimethyl-8-(1-D-ribityl)lumazine + phosphate + 2 H2O + H(+) [RHEA:26152]
